Organism: Utricularia gibba
Source: MapMan bin assignment (PLAZA 5.0)

Genes assigned to this bin (1):
- unitig_736.g22279

MapMan bin: Cell wall organisation > cutin and suberin > export > cuticular lipid exporter (PEC1)
Identifier: 21.9.4.3
Parent bin: Cell wall organisation > cutin and suberin > export
